Purine biosynthesis in Rhodothermus marinus DSM 4252

Genome GCF_000024845.1 (Other_Bacteria); 16 of 20 orthologous groups present.

- PurF, Glutamine phosphoribosylpyrophosphate amidotransferase (COG0034; EC 2.4.2.14): RMAR_RS10510 (WP_012844600.1, 497 aa)
- PurD, Phosphoribosylamine-glycine ligase (COG0151; EC 6.3.4.13): RMAR_RS07685 (WP_012844038.1, 433 aa)
- PurN, Folate-dependent phosphoribosylglycinamide formyltransferase (COG0299; EC 2.1.2.2): RMAR_RS09315 (WP_012844366.1, 222 aa)
- PurL1, Phosphoribosylformylglycinamidine (FGAM) synthase, synthetase domain (COG0046; EC 6.3.5.3): RMAR_RS00910 (WP_012842697.1, 758 aa)
- PurL2, Phosphoribosylformylglycinamidine (FGAM) synthase, glutamine amidotransferase domain (COG0047; EC 6.3.5.3): RMAR_RS11505 (WP_012844795.1, 235 aa)
- PurS, Phosphoribosylformylglycinamidine (FGAM) synthase, PurS subunit (COG1828; EC 6.3.5.3): RMAR_RS09930 (WP_012844487.1, 89 aa)
- PurM, Phosphoribosylaminoimidazole (AIR) synthetase (COG0150; EC 6.3.3.1): RMAR_RS06320 (WP_012843770.1, 333 aa)
- PurK, Phosphoribosylaminoimidazole carboxylase (NCAIR synthetase) (COG0026; EC 6.3.4.18): RMAR_RS05140 (WP_012843541.1, 379 aa)
- PurE, Phosphoribosylcarboxyaminoimidazole (NCAIR) mutase (COG0041; EC 5.4.99.18): RMAR_RS05135 (WP_012843540.1, 171 aa)
- PurC, Phosphoribosylaminoimidazole-succinocarboxamide (SAICAR) synthase (COG0152; EC 6.3.2.6): RMAR_RS06660 (WP_012843834.1, 328 aa)
- PurB, Adenylosuccinate lyase (COG0015; EC 4.3.2.2): RMAR_RS10725 (WP_012844640.1, 431 aa)
- PurH, Phosphoribosylaminoimidazolecarboxamide formyltransferase (AICAR transformylase) (COG0138; EC 2.1.2.3): RMAR_RS09320 (WP_012844367.1, 532 aa)
- PurA, Adenylosuccinate synthase (COG0104; EC 6.3.4.4): RMAR_RS07245 (WP_012843950.1, 433 aa)
- GuaB, IMP dehydrogenase/GMP reductase (COG0516; EC 1.1.1.205): RMAR_RS06585 (WP_012843822.1, 504 aa)
- GuaA1, GMP synthase, glutamine amidotransferase domain (COG0518; EC 6.3.5.2): RMAR_RS03390 (WP_012843187.1, 522 aa), RMAR_RS07525 (WP_012844007.1, 241 aa), RMAR_RS14020 (WP_012845276.1, 236 aa)
- GuaA2, GMP synthase, PP-ATPase domain/subunit (COG0519; EC 6.3.5.2): RMAR_RS03390 (WP_012843187.1, 522 aa)
Not found in this genome: PurT (COG0027), PurU (COG0788), PurP (COG1759), PurO (COG3363)
